Lus10016092.g targets
Linum usitatissimum, PlantRegMap

Targets with a motif in a conserved element (152):
Lus10000930.g, Lus10001226.g, Lus10001315.g, Lus10001577.g, Lus10001707.g, Lus10001824.g, Lus10002006.g, Lus10002252.g, Lus10002676.g, Lus10002677.g, Lus10002723.g, Lus10002733.g, Lus10002789.g, Lus10002967.g, Lus10003019.g, Lus10003497.g, Lus10003648.g, Lus10003878.g, Lus10003880.g, Lus10003977.g, Lus10004543.g, Lus10004604.g, Lus10004649.g, Lus10005014.g, Lus10005060.g,
Lus10005085.g, Lus10005155.g, Lus10005213.g, Lus10005430.g, Lus10005454.g, Lus10005633.g, Lus10005721.g, Lus10005915.g, Lus10005990.g, Lus10006110.g, Lus10006456.g, Lus10006959.g, Lus10007409.g, Lus10007499.g, Lus10008141.g, Lus10008715.g, Lus10009291.g, Lus10009292.g, Lus10009343.g, Lus10009832.g, Lus10009918.g, Lus10010124.g, Lus10010235.g, Lus10010562.g, Lus10010598.g,
Lus10010779.g, Lus10011581.g, Lus10011690.g, Lus10012297.g, Lus10012951.g, Lus10013179.g, Lus10013293.g, Lus10013659.g, Lus10013754.g, Lus10013787.g, Lus10014029.g, Lus10014147.g, Lus10014191.g, Lus10014448.g, Lus10014729.g, Lus10015263.g, Lus10015531.g, Lus10015998.g, Lus10016272.g, Lus10016653.g, Lus10016803.g, Lus10017079.g, Lus10017123.g, Lus10018330.g, Lus10018352.g,
Lus10019020.g, Lus10019501.g, Lus10019889.g, Lus10019946.g, Lus10020003.g, Lus10020226.g, Lus10020522.g, Lus10020652.g, Lus10020940.g, Lus10021292.g, Lus10021581.g, Lus10021877.g, Lus10022176.g, Lus10022390.g, Lus10022397.g, Lus10022499.g, Lus10022766.g, Lus10024194.g, Lus10025171.g, Lus10025470.g, Lus10025478.g, Lus10026045.g, Lus10026663.g, Lus10027108.g, Lus10027831.g,
Lus10028320.g, Lus10028373.g, Lus10028716.g, Lus10028976.g, Lus10029449.g, Lus10029756.g, Lus10029784.g, Lus10029889.g, Lus10030194.g, Lus10030195.g, Lus10030393.g, Lus10030596.g, Lus10030640.g, Lus10030848.g, Lus10030893.g, Lus10031919.g, Lus10031939.g, Lus10032392.g, Lus10032530.g, Lus10032594.g, Lus10032682.g, Lus10032818.g, Lus10033702.g, Lus10033865.g, Lus10034366.g,
Lus10034973.g, Lus10035083.g, Lus10035160.g, Lus10036116.g, Lus10036211.g, Lus10037382.g, Lus10037795.g, Lus10037845.g, Lus10037963.g, Lus10038005.g, Lus10038213.g, Lus10039145.g, Lus10039185.g, Lus10039566.g, Lus10039715.g, Lus10039985.g, Lus10040233.g, Lus10041555.g, Lus10041573.g, Lus10041702.g, Lus10041809.g, Lus10041823.g, Lus10042173.g, Lus10042406.g, Lus10042428.g,
Lus10043187.g, Lus10043209.g
